A KEGG organism pathway
Organism: Methanolobus sediminis (Prokaryotes > Archaea > Methanobacteriota > Methanolobus)
Projected from a reference pathway through KEGG orthologs, so not all of it need apply to this organism.

[Genes]
- nudC (RE474_12910): NAD(+) diphosphatase [K03426; EC 3.6.1.22]
- RE474_02480: mevalonate kinase [K00869; EC 2.7.1.36]
- RE474_03210: NADP-dependent isocitrate dehydrogenase [K00031; EC 1.1.1.42]
- RE474_06640: superoxide dismutase [K04564; EC 1.15.1.1]

Name of this pathway: Peroxisome - Methanolobus sediminis
KEGG pathway mseb04146
Class: Cellular Processes > Transport and catabolism
